S-adenosyl-L-methionine biosynthesis in Methanothrix soehngenii GP6

Class: Amino-acid biosynthesis. Proteins placed by automatic annotation (unreviewed entries).

Sub-pathway: S-adenosyl-L-methionine from L-methionine
Step 1 of 1: methionine adenosyltransferase (EC 2.5.1.6). Genes: mat (MCON_2824, F4C0D6)
  L-methionine + ATP + H2O = S-adenosyl-L-methionine + phosphate + diphosphate [RHEA:21080]

Not placed at a step:
Member: adenosine deaminase (EC 3.5.4.4); S-adenosylhomocysteine deaminase (EC 3.5.4.28); 5'-deoxyadenosine deaminase (EC 3.5.4.41); S-methyl-5'-thioadenosine deaminase (EC 3.5.4.31). Genes: dadD (MCON_2923, F4C0U2)
  adenosine + H2O + H(+) = inosine + NH4(+) [RHEA:24408]
  S-adenosyl-L-homocysteine + H2O + H(+) = S-inosyl-L-homocysteine + NH4(+) [RHEA:20716]
  5'-deoxyadenosine + H2O + H(+) = 5'-deoxyinosine + NH4(+) [RHEA:42892]
  S-methyl-5'-thioadenosine + H2O + H(+) = S-methyl-5'-thioinosine + NH4(+) [RHEA:25025]
Member: S-inosyl-L-homocysteine hydrolase (EC 3.13.1.9). Genes: ahcY (MCON_2922, F4C0U1)
  S-inosyl-L-homocysteine + H2O = L-homocysteine + inosine [RHEA:59828]
